Pathway: RNA polymerase - Mangifera indica (mango)
KEGG pathway minc03020
Organism: Mangifera indica (mango) (Eukaryotes > Plants > Eudicots > Sumac family)
Genes are placed on KEGG's reference pathway by orthology. The organism may not use every step.
Class: Genetic Information Processing > Transcription

[Genes]
123225734: DNA-directed RNA polymerase I subunit 1 [K02999; EC 2.7.7.6]
123229408: DNA-directed RNA polymerase I subunit RPA12 [K03000]
123193051: DNA-directed RNA polymerase I subunit 2 [K03002; EC 2.7.7.6]
123217954: DNA-directed RNA polymerase I subunit RPA49 [K03005]
123198625: DNA-directed RNA polymerase II subunit RPB1 [K03006; EC 2.7.7.6]
123211176: DNA-directed RNA polymerase subunit 10-like protein [K03007]
123213877: DNA-directed RNA polymerases I, II, and III subunit RPABC5-like [K03007]
123215457: DNA-directed RNA polymerases I, II, and III subunit RPABC5 [K03007]
123213163: DNA-directed RNA polymerases II, IV and V subunit 11-like [K03008]
123215882: DNA-directed RNA polymerases II, IV and V subunit 11 [K03008]
123206749: DNA-directed RNA polymerases II, IV and V subunit 12 [K03009]
123213136: DNA-directed RNA polymerases II, IV and V subunit 12 [K03009]
123215867: DNA-directed RNA polymerases II, IV and V subunit 12 [K03009]
123192266: DNA-directed RNA polymerase II subunit RPB2-like [K03010; EC 2.7.7.6]
123218673: DNA-directed RNA polymerase II subunit RPB2 [K03010; EC 2.7.7.6]
123206622: DNA-directed RNA polymerases II, IV and V subunit 3-like [K03011]
123214939: DNA-directed RNA polymerases II, IV and V subunit 3-like [K03011]
123227341: DNA-directed RNA polymerases II, IV and V subunit 3-like [K03011]
123198475: DNA-directed RNA polymerase II subunit 4 [K03012]
123205429: DNA-directed RNA polymerase II subunit 4-like [K03012]
123213249: DNA-directed RNA polymerase II subunit 4-like [K03012]
123218343: DNA-directed RNA polymerases IV and V subunit 4-like [K03012]
123227098: DNA-directed RNA polymerases IV and V subunit 4-like [K03012]
123193863: DNA-directed RNA polymerases II and IV subunit 5A isoform X1 [K03013]
123200715: DNA-directed RNA polymerases II and IV subunit 5A-like [K03013]
123225610: DNA-directed RNA polymerase V subunit 5A-like isoform X1 [K03013]
123196617: DNA-directed RNA polymerases II, IV and V subunit 6A-like [K03014]
123205713: DNA-directed RNA polymerases II, IV and V subunit 6A-like [K03014]
123220061: DNA-directed RNA polymerases II, IV and V subunit 6A-like isoform X1 [K03014]
123208613: DNA-directed RNA polymerase II subunit RPB7-like [K03015]
123210281: DNA-directed RNA polymerase II subunit RPB7-like [K03015]
123210414: DNA-directed RNA polymerase II subunit RPB7-like [K03015]
123219534: DNA-directed RNA polymerase II subunit RPB7 [K03015]
123202164: DNA-directed RNA polymerases II, IV and V subunit 8B-like [K03016]
123221150: DNA-directed RNA polymerases II, IV and V subunit 8B-like isoform X1 [K03016]
123221153: DNA-directed RNA polymerases II, IV and V subunit 8B-like [K03016]
123210536: DNA-directed RNA polymerases II, IV and V subunit 9B [K03017]
123209642: DNA-directed RNA polymerase III subunit 1 [K03018; EC 2.7.7.6]
123216205: DNA-directed RNA polymerase III subunit RPC11 [K03019]
123225797: DNA-directed RNA polymerases I and III subunit RPAC2 [K03020]
123208887: DNA-directed RNA polymerase III subunit 2 [K03021; EC 2.7.7.6]
123195724: DNA-directed RNA polymerase III subunit RPC8 [K03022]
123225012: DNA-directed RNA polymerase III subunit RPC3 [K03023]
123218299: DNA-directed RNA polymerase III subunit RPC7 [K03024]
123211932: DNA-directed RNA polymerase III subunit RPC6 [K03025]
123211775: DNA-directed RNA polymerases I and III subunit RPAC1 [K03027]
rpoA (33351803): RNA polymerase alpha subunit [K03040; EC 2.7.7.6]
rpoB (33351748): RNA polymerase beta subunit [K03043; EC 2.7.7.6]
rpoC2 (33351746): RNA polymerase beta' subunit [K03046; EC 2.7.7.6]
rpoC1 (33351747): RNA polymerase beta [K03046; EC 2.7.7.6]
123193295: DNA-directed RNA polymerase III subunit RPC5 [K14721]
123211451: DNA-directed RNA polymerase IV subunit 1 isoform X1 [K16250; EC 2.7.7.6]
123192837: DNA-directed RNA polymerase V subunit 1 [K16251; EC 2.7.7.6]
123200651: DNA-directed RNA polymerases IV and V subunit 2-like [K16252; EC 2.7.7.6]
123221080: DNA-directed RNA polymerase III subunit RPC9 [K25304]
